Cobalamine/B12 biosynthesis in Candidatus Azobacteroides pseudotrichonymphae genomovar. CFP2 CfPt1-2

Genome GCF_000010645.1 (Bacteroidota); 2 of 24 orthologous groups present.

- CysG, Uroporphyrinogen-III C-methyltransferase (COG0007; EC 2.1.1.107): CFPG_RS05265 (WP_012573302.1, 682 aa)
  uroporphyrinogen III + 2 S-adenosyl-L-methionine = precorrin-2 + 2 S-adenosyl-L-homocysteine + H(+)
- BtuR, ATP:corrinoid adenosyltransferase (COG2109; EC 2.5.1.17): CFPG_RS01895 (WP_012573353.1, 171 aa)
  (1) 2 cob(II)alamin + reduced [electron-transfer flavoprotein] + 2 ATP = 2 adenosylcob(III)alamin + 2 triphosphate + oxidized [electron-transfer flavoprotein] + 3 H(+). (2) 2 cob(II)yrinate a,c diamide + reduced [electron-transfer flavoprotein] + 2 ATP = 2 adenosylcob(III)yrinate a,c-diamide + 2 triphosphate + oxidized [electron-transfer flavoprotein] + 3 H(+)
Not found in this genome: CobF (COG2243), CobJ (COG1010), CobM (COG2875), CobK (COG2099), CobL (COG2241), CobL (COG2242), CobH (COG2082), CobB (COG1797), CobN (COG1429), CobT2 (COG4547), PduO (COG2096), CobQ (COG1492), CbiB (COG1270), CobY (COG2266), CobU (COG2087), CobS (COG0368), CbiK (COG4822), SirB (COG2138), CbiG (COG2073), CbiD (COG1903), CobT (COG2038), CbiZ (COG1865)
